RNA polymerase - Anaerococcus sp. AH8042_DFU013_CI05
KEGG pathway anz03020
Organism: Anaerococcus sp. AH8042_DFU013_CI05 (Prokaryotes > Bacteria > other Bacillota > Anaerococcus)
Projected from a reference pathway through KEGG orthologs, so not all of it need apply to this organism.
Only part of this genome's gene assignments is listed here.
Class: Genetic Information Processing > Transcription

[Genes]
* rpoC (ACKRLN_01030): DNA-directed RNA polymerase subunit beta' [K03046; EC 2.7.7.6]
* rpoZ (ACKRLN_03370): DNA-directed RNA polymerase subunit omega [K03060; EC 2.7.7.6]
